Gastric cancer - Oryx dammah (scimitar-horned oryx)
KEGG pathway oda05226
Organism: Oryx dammah (scimitar-horned oryx) (Eukaryotes > Animals > Mammals > Artiodactyla)
The steps and any description are KEGG's general ones. This genome's genes are matched to them by orthology.
Class: Human Diseases > Cancer: specific types

Gastric cancer (GC) is one of the world's most common cancers. According to Lauren's histological classification gastric cancer is divided into two distinct histological groups - the intestinal and diffuse types. Several genetic changes have been identified in intestinal-type GC. The intestinal metaplasia is characterized by mutations in p53 gene, reduced expression of retinoic acid receptor beta (RAR-beta) and hTERT expression. Gastric adenomas furthermore display mutations in the APC gene, reduced p27 expression and cyclin E amplification. In addition, amplification and overexpression of c-ErbB2, reduced TGF-beta receptor type I (TGFBRI) expression and complete loss of p27 expression are commonly observed in more advanced GC. The main molecular changes observed in diffuse-type GCs include loss of E-cadherin function by mutations in CDH1 and amplification of MET and FGFR2F.

## Interactions and regulation (reference wiring, genes placed by orthology)
  CDX2 induces expression of MUC2, CDH17, REG4 and 120877508 [ABCB1].
  CDX2 represses expression of SHH.
  WNT2B group (WNT2B, WNT2, WNT3A, WNT3, WNT4, WNT5B, WNT5A, WNT6, WNT7B, WNT7A, WNT8A, WNT8B, WNT9A, WNT9B, WNT10A, WNT11, WNT16, 120858193 [WNT1], 120861282 [WNT1], 120858215 [WNT10], 120861284 [WNT10]) activates the complex of LRP6/LRP5 + FZD7 group (FZD7, FZD1, FZD2, FZD3, FZD4, FZD5, FZD6, FZD10, FZD9, 120860124 [FZD5_8]).
  FZD7 group activates DVL2/DVL3/DVL1.
  DVL2/DVL3/DVL1 binds FRAT1/FRAT2.
  DVL2/DVL3/DVL1 inhibits GSK3B.
  The complex of AXIN1/AXIN2 + APC2/120852624 [APC]/120861004 [APC] + GSK3B inhibits the complex of CSNK1A1 group (CSNK1A1, 120860771 [CSNK1A], 120881307 [CSNK1A], 120882080 [CSNK1A]) + CTNNB1 by phosphorylation.
  CTNNB1 activates TCF7 group (TCF7, TCF7L1, TCF7L2, LEF1).
  TCF7 group induces expression of MYC and CCND1.
  Retinoate/9-cis-Retinoic acid activates the complex of RARB + RXRA/RXRB/RXRG (this link is lost in the disease state).
  TP53 has lost its interaction with CDKN1A, GADD45A/GADD45B/GADD45G, BAX, BAK1 and DDB2.
  EGF activates the complex of ERBB2 + EGFR.
  The complex of ERBB2 + EGFR activates SHC1 group (SHC1, SHC2, SHC3, SHC4) and PIK3CB group (PIK3CB, PIK3CA, PIK3CD, PIK3R2, PIK3R1, 120856226 [PIK3R1_2_3]).
  SHC1 group activates GRB2.
  GRB2 activates SOS1/SOS2.
  SOS1/SOS2 activates HRAS/KRAS/NRAS.
  HRAS/KRAS/NRAS activates ARAF/BRAF/RAF1.
  ARAF/BRAF/RAF1 activates MAP2K1/MAP2K2/120860906 [MAP2K1] by phosphorylation.
  MAP2K1/MAP2K2/120860906 [MAP2K1] activates MAPK1/MAPK3/120882996 [ERK] by phosphorylation.
  PIK3CB group activates Phosphatidylinositol-3,4,5-trisphosphate.
  Phosphatidylinositol-3,4,5-trisphosphate activates AKT2/AKT1/AKT3.
  AKT2/AKT1/AKT3 indirectly activates MTOR.
  AKT2/AKT1/AKT3 inhibits TP53 by phosphorylation.
  TP53 inhibits BCL2.
  MTOR activates RPS6KB1/RPS6KB2.
  TERT activates DNA.
  TGFB1/TGFB2/TGFB3 activates the complex of TGFBR1 + TGFBR2.
  The complex of TGFBR1 + TGFBR2 has lost its interaction with SMAD2/120852520 [SMAD3]/120860896 [SMAD3].
  SMAD2/120852520 [SMAD3]/120860896 [SMAD3] binds SMAD4.
  SMAD2/120852520 [SMAD3]/120860896 [SMAD3] induces expression of CDKN2B and CDKN1A (this link is lost in the disease state).
  CDKN1B inhibits the complex of CCNE1/CCNE2 + CDK2 (this link is lost in the disease state).
  The complex of CCNE1/CCNE2 + CDK2 phosphorylates RB1.
  RB1 dissociates from E2F1/E2F2/E2F3.
  CDH1 binds CTNNA1 group (CTNNA1, CTNNA3, 120851300 [CTNNA], 120860803 [CTNNA], 120866501 [CTNNA]) and JUP.
  CDH1 binds CTNNB1 (missing interaction).
  HGF activates MET.
  MET activates GRB2 and GAB1.
  GAB1 activates PIK3CB group.
  AKT2/AKT1/AKT3 inhibits GSK3B.
  FGF1 group (FGF1, FGF2, FGF7, FGF6, FGF5, FGF22, FGF17, FGF20, FGF8, FGF3, FGF4, FGF10, FGF18, FGF16, FGF9, FGF19, FGF21, FGF23) activates FGFR2.
  FGFR2 activates GRB2 and GAB1.
  TERT activates DNA.
  TP53 induces expression of CDKN1A, GADD45A/GADD45B/GADD45G, BAX, BAK1 and DDB2 (this link is lost in the disease state).

## Genes
  WNT2B (120856080): protein Wnt-2b [K00182]
  WNT2 (120878206): protein Wnt-2 [K00182]
  WNT3A (120864656): protein Wnt-3a [K00312]
  WNT3 (120866987): proto-oncogene Wnt-3 [K00312]
  WNT4 (120854508): protein Wnt-4 [K00408]
  WNT5B (120857844): protein Wnt-5b [K00444]
  WNT5A (120867939): protein Wnt-5a [K00444]
  WNT6 (120854363): protein Wnt-6 [K00445]
  WNT7B (120858471): protein Wnt-7b [K00572]
  WNT7A (120868443): protein Wnt-7a [K00572]
  WNT8A (120863617): protein Wnt-8a [K00714]
  WNT8B (120873949): protein Wnt-8b [K00714]
  PIK3CB (120857849): phosphatidylinositol 4,5-bisphosphate 3-kinase catalytic subunit beta isoform [K00922; EC 2.7.1.153]
  PIK3CA (120871400): phosphatidylinositol 4,5-bisphosphate 3-kinase catalytic subunit alpha isoform [K00922; EC 2.7.1.153]
  PIK3CD (120880186): phosphatidylinositol 4,5-bisphosphate 3-kinase catalytic subunit delta isoform isoform X1 [K00922; EC 2.7.1.153]
  WNT9A (120864325): protein Wnt-9a isoform X1 [K01064]
  WNT9B (120866573): protein Wnt-9b [K01064]
  WNT10A (120854362): protein Wnt-10a [K01357]
  120858215: wingless-type MMTV integration site family, member 10 [K01357]
  120861284: wingless-type MMTV integration site family, member 10 [K01357]
  WNT11 (120876802): protein Wnt-11 [K01384]
  WNT16 (120877289): protein Wnt-16 [K01558]
  120852624: adenomatous polyposis coli protein isoform X1 [K02085]
  120861004: adenomatous polyposis coli protein isoform X1 [K02085]
  APC2 (120863696): adenomatous polyposis coli protein 2 isoform X1 [K02085]
  CTNNB1 (120867709): catenin beta-1 [K02105]
  AXIN1 (120854912): axin-1 isoform X1 [K02157]
  BAX (120872170): apoptosis regulator BAX isoform X1 [K02159]
  BCL2 (120880862): apoptosis regulator Bcl-2 [K02161]
  CDK2 (120857423): cyclin-dependent kinase 2 isoform X1 [K02206; EC 2.7.11.22]
  FZD2 (120867021): frizzled-2 [K02235]
  FZD3 (120860622): frizzled-3 [K02329]
  DVL2 (120866079): segment polarity protein dishevelled homolog DVL-2 isoform X1 [K02353]
  DVL3 (120871944): segment polarity protein dishevelled homolog DVL-3 isoform X1 [K02353]
  DVL1 (120880612): segment polarity protein dishevelled homolog DVL-1 isoform X1 [K02353]
  FZD4 (120874234): frizzled-4 [K02354]
  FZD5 (120854561): frizzled-5 [K02375]
  120860124: frizzled 5/8 [K02375]
  FZD6 (120878963): frizzled-6 isoform X1 [K02376]
  FZD7 (120854611): frizzled-7 [K02432]
  FZD1 (120877844): frizzled-1 [K02432]
  TCF7 (120863661): transcription factor 7 isoform X1 [K02620]
  120856226: phosphatidylinositol 3-kinase regulatory subunit gamma [K02649]
  PIK3R2 (120864210): phosphatidylinositol 3-kinase regulatory subunit beta isoform X1 [K02649]
  PIK3R1 (120879604): phosphatidylinositol 3-kinase regulatory subunit alpha isoform X1 [K02649]
  HRAS (120874214): GTPase HRas isoform X1 [K02833]
  FZD10 (120871557): frizzled-10 [K02842]
  FZD9 (120878550): frizzled-9 [K02842]
  LRP6 (120858857): low-density lipoprotein receptor-related protein 6 isoform X1 [K03068]
  LRP5 (120874104): low-density lipoprotein receptor-related protein 5 [K03068]
  FRAT1 (120873964): proto-oncogene FRAT1 [K03069]
  GSK3B (120871233): glycogen synthase kinase-3 beta isoform X1 [K03083; EC 2.7.11.26]
  FRAT2 (120873961): GSK-3-binding protein FRAT2 [K03096]
  SOS1 (120851694): son of sevenless homolog 1 isoform X1 [K03099]
  SOS2 (120853124): son of sevenless homolog 2 [K03099]
  120858193: wingless-type MMTV integration site family, member 1 [K03209]
  120861282: wingless-type MMTV integration site family, member 1 [K03209]
  EGF (120862277): LOW QUALITY PROTEIN: pro-epidermal growth factor [K04357]
  FGF7 (120852969): fibroblast growth factor 7 [K04358]
  FGF6 (120857882): fibroblast growth factor 6 [K04358]
  FGF5 (120861494): fibroblast growth factor 5 [K04358]
  FGF22 (120863735): fibroblast growth factor 22 [K04358]
  FGF17 (120865280): fibroblast growth factor 17 isoform X1 [K04358]
  FGF20 (120865787): fibroblast growth factor 20 [K04358]
  FGF8 (120873551): fibroblast growth factor 8 isoform X1 [K04358]
  FGF3 (120874109): fibroblast growth factor 3 [K04358]
  FGF4 (120874146): fibroblast growth factor 4 [K04358]
  FGF10 (120879448): fibroblast growth factor 10 [K04358]
  FGF18 (120879682): fibroblast growth factor 18 [K04358]
  FGF16 (120881943): fibroblast growth factor 16 [K04358]
  FGF9 (120882958): fibroblast growth factor 9 [K04358]
  EGFR (120867903): epidermal growth factor receptor [K04361; EC 2.7.10.1]
  GRB2 (120866765): growth factor receptor-bound protein 2 [K04364]
  BRAF (120877657): serine/threonine-protein kinase B-raf isoform X1 [K04365; EC 2.7.11.1]
  RAF1 (120868108): RAF proto-oncogene serine/threonine-protein kinase isoform X1 [K04366; EC 2.7.11.1]
  MAP2K1 (120852527): dual specificity mitogen-activated protein kinase kinase 1 isoform X1 [K04368; EC 2.7.12.2]
  120860906: dual specificity mitogen-activated protein kinase kinase 1 isoform X1 [K04368; EC 2.7.12.2]
  MAP2K2 (120864821): dual specificity mitogen-activated protein kinase kinase 2 isoform X1 [K04369; EC 2.7.12.2]
  MAPK1 (120871418): mitogen-activated protein kinase 1 [K04371; EC 2.7.11.24]
  MAPK3 (120876943): mitogen-activated protein kinase 3 [K04371; EC 2.7.11.24]
  120882996: mitogen-activated protein kinase 1-like [K04371; EC 2.7.11.24]
  MYC (120878883): myc proto-oncogene protein [K04377]
  AXIN2 (120866533): LOW QUALITY PROTEIN: axin-2 [K04385]
  TGFBR2 (120867879): TGF-beta receptor type-2 isoform X1 [K04388; EC 2.7.11.30]
  GADD45A (120857017): growth arrest and DNA damage-inducible protein GADD45 alpha [K04402]
  GADD45B (120864775): growth arrest and DNA damage-inducible protein GADD45 beta [K04402]
  GADD45G (120864843): growth arrest and DNA damage-inducible protein GADD45 gamma [K04402]
  TP53 (120866037): cellular tumor antigen p53 isoform X1 [K04451]
  AKT2 (120872394): RAC-beta serine/threonine-protein kinase isoform X1 [K04456; EC 2.7.11.1]
  AKT1 (120875130): RAC-alpha serine/threonine-protein kinase [K04456; EC 2.7.11.1]
  AKT3 (120880303): RAC-gamma serine/threonine-protein kinase isoform X1 [K04456; EC 2.7.11.1]
  TCF7L1 (120851515): transcription factor 7-like 1 [K04490]
  TCF7L2 (120873902): transcription factor 7-like 2 isoform X1 [K04491]
  LEF1 (120861741): lymphoid enhancer-binding factor 1 isoform X1 [K04492]
  SMAD2 (120881010): mothers against decapentaplegic homolog 2 [K04500]
  SMAD4 (120880976): mothers against decapentaplegic homolog 4 [K04501]
  CCND1 (120874144): G1/S-specific cyclin-D1 [K04503]
  TGFBR1 (120862774): TGF-beta receptor type-1 isoform X1 [K04674; EC 2.7.11.30]
  CDKN2B (120862151): LOW QUALITY PROTEIN: cyclin-dependent kinase 4 inhibitor B [K04685]
  RPS6KB1 (120866437): ribosomal protein S6 kinase beta-1 isoform X1 [K04688; EC 2.7.11.1]
  RPS6KB2 (120874776): ribosomal protein S6 kinase beta-2 isoform X1 [K04688; EC 2.7.11.1]
  ERBB2 (120867212): receptor tyrosine-protein kinase erbB-2 [K05083; EC 2.7.10.1]
  FGFR2 (120873875): fibroblast growth factor receptor 2 isoform X1 [K05093; EC 2.7.10.1]
  MET (120878210): hepatocyte growth factor receptor isoform X1 [K05099; EC 2.7.10.1]
  HGF (120878117): hepatocyte growth factor isoform X1 [K05460]
  120877508: LOW QUALITY PROTEIN: ATP-dependent translocase ABCB1-like [K05658; EC 7.6.2.2]
  CDH1 (120872702): cadherin-1 [K05689]
  120851300: catenin alpha-2 isoform X1 [K05691]
  120860803: catenin alpha-2-like isoform X1 [K05691]
  CTNNA1 (120863599): catenin alpha-1 [K05691]
  CTNNA3 (120865199): catenin alpha-3 [K05691]
  120866501: LOW QUALITY PROTEIN: catenin alpha-1-like [K05691]
  SHC1 (120855734): SHC-transforming protein 1 [K06279]
  RB1 (120883039): retinoblastoma-associated protein [K06618]
  E2F3 (120870281): transcription factor E2F3 [K06620]
  CDKN1B (120858866): cyclin-dependent kinase inhibitor 1B [K06624]
  CDKN1A (120870199): cyclin-dependent kinase inhibitor 1 [K06625]
  CCNE1 (120873257): G1/S-specific cyclin-E1 [K06626]
  CCNE2 (120878476): G1/S-specific cyclin-E2 [K06626]
  CDH17 (120878488): cadherin 17, LI cadherin [K06811]
  MTOR (120880214): serine/threonine-protein kinase mTOR [K07203; EC 2.7.11.1]
  KRAS (120858492): GTPase KRas isoform X1 [K07827]
  NRAS (120856043): GTPase NRas [K07828]
  RXRA (120852176): retinoic acid receptor RXR-alpha [K08524]
  RXRB (120869850): retinoic acid receptor RXR-beta isoform X1 [K08525]
  RXRG (120855496): retinoic acid receptor RXR-gamma isoform X1 [K08526]
  RARB (120865884): retinoic acid receptor beta [K08528]
  MLH1 (120867840): DNA mismatch repair protein MLH1 [K08734]
  ARAF (120882071): serine\/threonine-protein kinase A-Raf isoform X1 [K08845; EC 2.7.11.1]
  120860771: casein kinase I [K08957; EC 2.7.11.1]
  CSNK1A1 (120863426): casein kinase I isoform X1 [K08957; EC 2.7.11.1]
  120881307: casein kinase I-like [K08957; EC 2.7.11.1]
  120882080: casein kinase I-like [K08957; EC 2.7.11.1]
  E2F2 (120855099): transcription factor E2F2 [K09389]
  GAB1 (120870896): GRB2-associated-binding protein 1 [K09593]
  JUP (120867078): junction plakoglobin [K10056]
  DDB2 (120876950): DNA damage-binding protein 2 [K10140]
  MUC2 (120874121): mucin-2 [K10955]
  TERT (120879276): telomerase reverse transcriptase [K11126; EC 2.7.7.49]
  SHH (120877607): sonic hedgehog [K11988]
  TGFB1 (120872413): transforming growth factor beta-1 proprotein isoform X1 [K13375]
  TGFB2 (120880130): transforming growth factor beta-2 proprotein isoform X1 [K13376]
  TGFB3 (120852691): transforming growth factor beta-3 proprotein [K13377]
  BAK1 (120869828): bcl-2 homologous antagonist/killer [K14021]
  SHC2 (120864498): SHC-transforming protein 2 [K17447]
  SHC3 (120861915): SHC-transforming protein 3 [K17448]
  SHC4 (120852962): SHC-transforming protein 4 [K17449]
  E2F1 (120868702): transcription factor E2F1 [K17454]
  FGF1 (120863516): fibroblast growth factor 1 isoform X1 [K18496]
  FGF2 (120871375): LOW QUALITY PROTEIN: fibroblast growth factor 2 [K18497]
  CDX2 (120882920): homeobox protein CDX2 [K22234]
  REG4 (120855995): regenerating islet-derived protein 4 [K22244]
  FGF23 (120857881): fibroblast growth factor 23 [K22428]
  FGF21 (120872173): fibroblast growth factor 21 [K22429]
  FGF19 (120874107): fibroblast growth factor 19 [K22603]
  120852520: mothers against decapentaplegic homolog 3 isoform X1 [K23605]
  120860896: mothers against decapentaplegic homolog 3 isoform X1 [K23605]
